L-methionine biosynthesis via salvage pathway in Luteibacter rhizovicinus

Class: Amino-acid biosynthesis. Proteins placed by automatic annotation (unreviewed entries).

Sub-pathway: L-methionine from S-methyl-5-thio-alpha-D-ribose 1-phosphate
Step 1 of 6: S-methyl-5-thioribose-1-phosphate isomerase (EC 5.3.1.23). Genes: mtnA (EC912_101459, A0A4R3YWG3)
  5-(methylsulfanyl)-alpha-D-ribose 1-phosphate = 5-(methylsulfanyl)-D-ribulose 1-phosphate [RHEA:19989]
  5-deoxy-alpha-D-ribose 1-phosphate = 5-deoxy-D-ribulose 1-phosphate [RHEA:61296]
Step 2 of 6: methylthioribulose 1-phosphate dehydratase (EC 4.2.1.109). Genes: mtnB (EC912_105159, A0A4V2W3U0)
  5-(methylsulfanyl)-D-ribulose 1-phosphate = 5-methylsulfanyl-2,3-dioxopentyl phosphate + H2O [RHEA:15549]
Step 3 of 6: acireductone synthase (EC 3.1.3.77). Genes: mtnC (EC912_105157, A0A4R3YL67)
  5-methylsulfanyl-2,3-dioxopentyl phosphate + H2O = 1,2-dihydroxy-5-(methylsulfanyl)pent-1-en-3-one + phosphate [RHEA:21700]
Step 5 of 6: acireductone dioxygenase (Fe(2+)-requiring) (EC 1.13.11.54); acireductone dioxygenase (Ni(2+)-requiring) (EC 1.13.11.53). Genes: mtnD (EC912_105158, A0A4R3YP17)
  1,2-dihydroxy-5-(methylsulfanyl)pent-1-en-3-one + O2 = 4-methylsulfanyl-2-oxobutanoate + formate + 2 H(+) [RHEA:24504]
  1,2-dihydroxy-5-(methylsulfanyl)pent-1-en-3-one + O2 = 3-(methylsulfanyl)propanoate + CO + formate + 2 H(+) [RHEA:14161]
